Urea degradation in Bipolaris sorokiniana ND90Pr

Class: Nitrogen metabolism. Proteins placed by automatic annotation (unreviewed entries).

Sub-pathway: CO(2) and NH(3) from urea (urease route)
Step 1 of 1: urease (EC 3.5.1.5). Genes: COCSADRAFT_164437 (M2RWS9)
  urea + 2 H2O + H(+) = hydrogencarbonate + 2 NH4(+) [RHEA:20557]
